Organism: Caryophanon latum. Proteins placed by automatic annotation (unreviewed entries).

Sub-pathway: NH(3) and pyruvate from L-alanine
Step 1 of 1: alanine dehydrogenase (EC 1.4.1.1). Genes: A6K76_12045 (A0A1C0YT63)
  L-alanine + NAD(+) + H2O = pyruvate + NH4(+) + NADH + H(+) [RHEA:18405]

Pathway: L-alanine degradation via dehydrogenase pathway (amino-acid degradation) in Caryophanon latum.
